2710587.3 (emmamglass/ProbioticsAndWomensHealth): Folate biosynthesis
Organism: Pseudomonas iridis
16 reactions and 23 genes.
The model file names no subsystems; reactions are grouped by the subsystem or pathway that their identifiers have in BiGG, VMH, KEGG or MetaCyc, so a group may be only a fragment of its pathway.
Gene identifiers with a prefix, such as ppsy:AOC04_09295, appear to be sequence matches in KEGG and can belong to other species.

reaction | equation | compartment | EC | gene rule | PMID
rxn00302_c: Gtp 8,9-Hydrolase | H2O + GTP → Formamidopyrimidine nucleoside triphosphate + H+ | cytosol | 3.5.4.16 | ppsy:AOC04_09295 or pcg:AXG94_07760 or ruk:A4V00_00365 or pke:DLD99_28730 or pke:DLD99_04850 | -
rxn03419_c: Formamidopyrimidine Nucleoside Triphosphate Amidohydrolase | H2O + Formamidopyrimidine nucleoside triphosphate ⇌ 2,5-Diaminopyrimidine nucleoside triphosphate + Formate + H+ | cytosol | 3.5.4.16 | ppsy:AOC04_09295 or pcg:AXG94_07760 or ruk:A4V00_00365 or pke:DLD99_28730 or pke:DLD99_04850 | -
rxn03421_c: 2,5-Diaminopyrimidine Nucleoside Triphosphate Mutase | 2,5-Diaminopyrimidine nucleoside triphosphate ⇌ 2,5-Diamino-6-(5'-triphosphoryl-3',4'-trihydroxy-2'-oxopentyl)- amino-4-oxopyrimidine | cytosol | 3.5.4.16 | ppsy:AOC04_09295 or pcg:AXG94_07760 or ruk:A4V00_00365 or pke:DLD99_28730 or pke:DLD99_04850 | -
rxn03174_c: 2-Amino-4-Hydroxy-6-(Erythro-1,2,3-Trihydroxypropyl) Dihydropteridine Triphosphate Hydrolase | 2,5-Diamino-6-(5'-triphosphoryl-3',4'-trihydroxy-2'-oxopentyl)- amino-4-oxopyrimidine → 7,8-Dihydroneopterin 3'-triphosphate + H2O | cytosol | 3.5.4.16 | ppsy:AOC04_09295 or pcg:AXG94_07760 or ruk:A4V00_00365 or pke:DLD99_28730 or pke:DLD99_04850 | -
rxn03167_c: 2-Amino-4-Hydroxy-6-(Erythro-1,2,3-Trihydroxypropyl) Dihydropteridine Triphosphate Phosphohydrolase (Alkaline Optimum) | 3 H2O + 7,8-Dihydroneopterin 3'-triphosphate → Dihydroneopterin + 3 Phosphate + 2 H+ | cytosol | 3.1.3.1 | llm:llmg_1854 or pfo:Pfl01_0796 or pke:DLD99_02610 or psos:POS17_2302 | -
rxn30368_c: Dihydroneopterin Aldolase | Dihydroneopterin ⇌ Glycolaldehyde + 6-hydroxymethyl dihydropterin | cytosol | 4.1.2.25 | pkr:AYO71_27615 or pbf:CFX0092_A3388 | -
rxn30396_c: 2-amino-4-hydroxy-6-hydroxymethyldihydropteridine diphosphokinase | 6-hydroxymethyl dihydropterin + ATP ⇌ 2-Amino-4-hydroxy-6-hydroxymethyl-7-8-dihydropteridinediphosphate + AMP + 2 H+ | cytosol | 2.7.6.3 | psil:PMA3_03460 or pkr:AYO71_27610 | -
rxn30380_c: (2-amino-4-hydroxy-7,8-dihydropteridin-6-yl)methyl-diphosphate:4-aminobenzoate 2-amino-4-hydroxydihydropteridine-6-methenyltransferase | ABEE + 2-Amino-4-hydroxy-6-hydroxymethyl-7-8-dihydropteridinediphosphate → Dihydropteroate + PPi | cytosol | 2.5.1.15 | pkr:AYO71_06650 | -
rxn30369_c: 2-Amino-4-hydroxy-6-hydroxymethyl-7,8-dihydropteridine:4- | ABEE + 6-hydroxymethyl dihydropterin ⇌ H2O + Dihydropteroate | cytosol | 2.5.1.15 | pkr:AYO71_06650 | -
rxn19488_c: 7,8-dihydrofolate synthetase | ATP + L-Glutamate + Dihydropteroate → ADP + Phosphate + H+ + Dihydrofolate | cytosol | 6.3.2.12, 6.3.2.17 | pke:DLD99_10340 | -
rxn02986_c: 2-Amino-4-Hydroxy-6-(Erythro-1,2,3-Trihydroxypropyl) Dihydropteridine Triphosphate Lyase | 7,8-Dihydroneopterin 3'-triphosphate ⇌ 6-Pyruvoyltetrahydropterin + Triphosphate | cytosol | 4.2.3.12 | ppuu:PputUW4_01606 | -
rxn16806_c: 7,8-Dihydroneopterin 3'-Triphosphate Acetaldehyde-Lyase (6-Carboxy-5,6,7,8-Tetrahydropterin And Triphosphate-Forming) | H2O + 7,8-Dihydroneopterin 3'-triphosphate ⇌ 2-amino-4-oxo-3,4,5,6,7,8-hexahydropteridine-6-carboxylate + H+ + Acetaldehyde + Triphosphate | cytosol | 4.1.2.50 | ppuu:PputUW4_01606 | -
rxn20499_c: Aminodeoxychorismate Synthase | L-Glutamine + Chorismate ⇌ ADC + L-Glutamate | cytosol | 2.6.1.85 | rha:RHA1_ro06665 or pkr:AYO71_11735 | -
rxn19071_c: Aminodeoxychorismate Lyase | ADC → Pyruvate + H+ + ABEE | cytosol | 4.1.3.38 | pkr:AYO71_22765 | -
rxn24829_c: Molybdenum Cofactor Biosynthesis Protein 1 | H2O + GTP → 8-amino-2,12,12-trihydroxy-4,4a,5a,6,9,10,11,11a,12,12a-decahydro-[1,3,2]dioxaphosphinino[4',5':5,6]pyrano[3,2-g]pteridine 2-oxide + PPi + H+ | cytosol | 4.1.99.18 | pke:DLD99_20760 or pkr:AYO71_18995 or mmil:sm9_2180 | -
rxn16824_c: 7-carboxy-7-carbaguanine:ammonia ligase (ADP-forming) | 2-amino-4-oxo-4,7-dihydro-3H-pyrrolo[2,3-d]pyrimidine-5-carboxylate + ATP + NH3 → 7-Cyano-7-deazaguanine + H2O + ADP + Phosphate + H+ | cytosol | 6.3.4.20 | pkr:AYO71_23945 | -